Phospholipid biosynthesis in Cardinium endosymbiont cEper1 of Encarsia pergandiella

Genome GCF_000304455.1 (Bacteroidota); 5 of 8 orthologous groups present.

- PlsB, Glycerol-3-phosphate O-acyltransferase (COG2937; EC 2.3.1.15): AL022_RS00265 (WP_014934212.1, 540 aa)
- PlsC, 1-acyl-sn-glycerol-3-phosphate acyltransferase (COG0204; EC 2.3.1.51): AL022_RS01475 (WP_014934475.1, 199 aa)
- CdsA, CDP-diglyceride synthetase (COG0575; EC 2.7.7.41): AL022_RS01620 (WP_014934505.1, 280 aa)
- Psd, Phosphatidylserine decarboxylase (COG0688; EC 4.1.1.65): AL022_RS01625 (WP_014934506.1, 218 aa)
- PgpB, Membrane-associated phospholipid phosphatase (COG0671; EC 3.1.3.27): AL022_RS01700 (WP_083851390.1, 205 aa), AL022_RS02375 (WP_014934662.1, 235 aa)
Not found in this genome: Cls (COG1502), PgsA (COG0558), PgpA (COG1267)
